RNA biosynthesis > RNA polymerase II-dependent transcription > RNA polymerase-II phosphorylation/dephosphorylation > group-III phosphatase
Beta vulgaris, MapMan bin assignment (PLAZA 5.0)

Identifier: 15.3.2.4
Parent bin: RNA biosynthesis > RNA polymerase II-dependent transcription > RNA polymerase-II phosphorylation/dephosphorylation

Genes assigned to this bin (2):
- EL10Ac8g19791
- EL10Ac6g13500
